2-deoxy-D-ribose 1-phosphate degradation in Snuella sedimenti

Class: Carbohydrate degradation. Proteins placed by automatic annotation (unreviewed entries).

Sub-pathway: D-glyceraldehyde 3-phosphate and acetaldehyde from 2-deoxy-alpha-D-ribose 1-phosphate
Step 2 of 2: deoxyribose-phosphate aldolase (EC 4.1.2.4). Genes: deoC (JF259_11705, A0A8J7IX28)
  2-deoxy-D-ribose 5-phosphate = D-glyceraldehyde 3-phosphate + acetaldehyde [RHEA:12821]
